L-lysine biosynthesis via DAP pathway in Cylindrobasidium torrendii FP15055 ss-10

Class: Amino-acid biosynthesis. Proteins placed by automatic annotation (unreviewed entries).

Sub-pathway: (S)-tetrahydrodipicolinate from L-aspartate
Step 2 of 4: aspartate-semialdehyde dehydrogenase (EC 1.2.1.11). Genes: CYLTODRAFT_374402 (A0A0D7BE12)
  L-aspartate 4-semialdehyde + phosphate + NADP(+) = 4-phospho-L-aspartate + NADPH + H(+) [RHEA:24284]
